A KEGG organism pathway
Organism: Phocaeicola dorei HS1_L_1_B_010 (Prokaryotes > Bacteria > Bacteroidota > Phocaeicola)
Derived from the reference map by orthology, which does not show that the pathway is active here.

Genes:
  EL88_06975: RNA polymerase sigma factor rpoD [K03086]
  EL88_01930: RNA polymerase sigma54 factor [K03092]

The pathway described above: Flagellar assembly - Phocaeicola dorei HS1_L_1_B_010
KEGG pathway bdo02040
Class: Cellular Processes > Cell motility
